Lipoate biosynthesis in Streptococcus thermophilus JIM 8232

Genome GCF_000253395.1 (Bacilli); 1 of 3 orthologous groups present.

- LplA, Lipoate-protein ligase A (COG0095; EC 6.3.1.20): STH8232_RS05270 (WP_014621575.1, 329 aa)
  L-lysyl-[lipoyl-carrier protein] + (R)-lipoate + ATP = N(6)-[(R)-lipoyl]-L-lysyl-[lipoyl-carrier protein] + AMP + diphosphate + H(+)
Not found in this genome: LipA (COG0320), LipB (COG0321)
